Coenzyme F420 biosynthesis in Methanocaldococcus lauensis

Class: Cofactor biosynthesis. Proteins placed by automatic annotation (unreviewed entries).

Member: L-fuculose-phosphate aldolase (EC 4.1.2.17). Genes: fucA (MLAUSG7_0532, A0A8D6SU90)
  L-fuculose 1-phosphate = (S)-lactaldehyde + dihydroxyacetone phosphate [RHEA:12933]
Member: lactaldehyde dehydrogenase (EC 1.2.1.22). Genes: MLAUSG7_1164 (A0A8D6SWW5)
  (S)-lactaldehyde + NAD(+) + H2O = (S)-lactate + NADH + 2 H(+) [RHEA:14277]
Member: 2-amino-5-formylamino-6-ribosylaminopyrimidin-4(3H)-one 5'-monophosphate deformylase (EC 3.5.1.102). Genes: arfB (MLAUSG7_0005, A0A8D6PTN9)
  2-amino-5-formylamino-6-(5-phospho-D-ribosylamino)pyrimidin-4(3H)-one + H2O = 2,5-diamino-6-(1-D-ribosylamino)pyrimidin-4(3H)-one 5'-phosphate + formate + H(+) [RHEA:27282]
Member: coenzyme F420-0:L-glutamate ligase (EC 6.3.2.31); coenzyme F420-1:gamma-L-glutamate ligase (EC 6.3.2.34). Genes: cofE (MLAUSG7_0258, A0A8D6PPF8)
  oxidized coenzyme F420-0 + GTP + L-glutamate = oxidized coenzyme F420-1 + GDP + phosphate + H(+) [RHEA:30555]
  oxidized coenzyme F420-1 + GTP + L-glutamate = oxidized coenzyme F420-2 + GDP + phosphate + H(+) [RHEA:30523]
Member: 2-phospho-L-lactate guanylyltransferase (EC 2.7.7.68). Genes: cofC (MLAUSG7_1408, A0A8D6PYR0)
  (2S)-2-phospholactate + GTP + H(+) = (2S)-lactyl-2-diphospho-5'-guanosine + diphosphate [RHEA:63424]
Member: 2-phospho-L-lactate transferase (EC 2.7.8.28). Genes: cofD (MLAUSG7_1279, A0A8D6PT14)
  (2S)-lactyl-2-diphospho-5'-guanosine + 7,8-didemethyl-8-hydroxy-5-deazariboflavin = oxidized coenzyme F420-0 + GMP + H(+) [RHEA:63444]
